Organism: Coffea canephora
Source: PlantRegMap
Method: promoter scan with the factor's binding motif, no further support

Genes with the motif in their promoter (297):
Cc02_g16920, Cc01_g16100, Cc07_g14720, Cc04_g13560, Cc03_g15830, Cc07_g05810, Cc02_g39950, Cc08_g15940, Cc01_g14460, Cc10_g11560, Cc00_g05450, Cc06_g18860, Cc06_g01420, Cc07_g06960, Cc01_g15100, Cc07_g18850, Cc05_g08270, Cc00_g02490, Cc07_g12720, Cc10_g04010, Cc02_g10510, Cc00_g08390, Cc02_g20580, Cc11_g05990, Cc08_g15210,
Cc02_g15360, Cc01_g05350, Cc00_g05620, Cc02_g14090, Cc06_g00140, Cc04_g15990, Cc07_g17900, Cc06_g12000, Cc06_g17240, Cc00_g07770, Cc09_g01470, Cc10_g03880, Cc07_g05020, Cc11_g13040, Cc03_g13460, Cc02_g22040, Cc05_g15100, Cc08_g06040, Cc01_g05590, Cc08_g05850, Cc06_g06500, Cc00_g01780, Cc02_g19780, Cc04_g09760, Cc02_g17230,
Cc00_g02650, Cc05_g05690, Cc06_g17050, Cc04_g00780, Cc11_g10800, Cc06_g18040, Cc09_g01940, Cc00_g32290, Cc08_g07850, Cc08_g12910, Cc00_g02010, Cc05_g14870, Cc07_g15550, Cc11_g06050, Cc08_g09740, Cc11_g00810, Cc02_g32990, Cc01_g15680, Cc07_g09960, Cc02_g12150, Cc06_g02310, Cc02_g11480, Cc02_g19810, Cc06_g03960, Cc07_g07270,
Cc02_g14030, Cc00_g17680, Cc08_g09200, Cc00_g04690, Cc06_g18760, Cc09_g06570, Cc06_g09540, Cc07_g01640, Cc08_g00680, Cc10_g12670, Cc07_g18570, Cc00_g03890, Cc00_g11340, Cc01_g10660, Cc02_g24660, Cc07_g20540, Cc00_g28390, Cc11_g15520, Cc06_g10310, Cc00_g08360, Cc07_g07790, Cc06_g23880, Cc06_g16300, Cc02_g27840, Cc00_g11760,
Cc03_g15840, Cc10_g01610, Cc10_g15410, Cc00_g29820, Cc04_g09030, Cc01_g00230, Cc05_g15190, Cc00_g34110, Cc03_g00700, Cc05_g06340, Cc00_g14440, Cc02_g35010, Cc02_g34720, Cc10_g11510, Cc01_g19670, Cc04_g02120, Cc11_g03780, Cc02_g20370, Cc09_g01590, Cc00_g24840, Cc05_g03430, Cc11_g00750, Cc11_g07430, Cc07_g03460, Cc01_g08500,
Cc07_g12510, Cc00_g01430, Cc01_g10790, Cc10_g16430, Cc00_g04710, Cc05_g13410, Cc02_g16870, Cc02_g32090, Cc02_g18010, Cc02_g28960, Cc07_g15270, Cc11_g12240, Cc07_g02340, Cc03_g02280, Cc06_g20160, Cc02_g09590, Cc02_g03240, Cc11_g08510, Cc00_g31860, Cc00_g32050, Cc06_g01630, Cc06_g19330, Cc06_g07390, Cc02_g00600, Cc06_g14160,
Cc00_g29680, Cc02_g22510, Cc11_g15070, Cc00_g26200, Cc03_g10780, Cc06_g09270, Cc02_g17490, Cc08_g14070, Cc00_g31590, Cc04_g03940, Cc11_g10420, Cc10_g11110, Cc02_g03710, Cc07_g10070, Cc03_g03640, Cc06_g19180, Cc10_g10670, Cc04_g05570, Cc09_g04450, Cc05_g07650, Cc00_g18010, Cc09_g01730, Cc07_g20400, Cc10_g05690, Cc01_g19310,
Cc03_g04080, Cc02_g32000, Cc02_g20270, Cc10_g04230, Cc00_g17590, Cc02_g12410, Cc10_g01650, Cc03_g06370, Cc06_g12630, Cc02_g33530, Cc10_g02200, Cc10_g09740, Cc00_g35640, Cc01_g02550, Cc08_g16170, Cc01_g08550, Cc04_g05580, Cc07_g01350, Cc10_g05430, Cc00_g32340, Cc03_g11960, Cc02_g24420, Cc07_g07160, Cc04_g14100, Cc00_g33870,
Cc00_g15280, Cc05_g12180, Cc00_g13690, Cc04_g05510, Cc02_g18650, Cc11_g10520, Cc02_g02320, Cc06_g22490, Cc02_g06980, Cc09_g01170, Cc11_g01270, Cc07_g06600, Cc02_g33080, Cc01_g08580, Cc01_g07340, Cc02_g03880, Cc07_g12120, Cc11_g11300, Cc03_g13680, Cc01_g20650, Cc04_g07760, Cc08_g12560, Cc11_g15650, Cc02_g15960, Cc02_g15600,
Cc02_g12140, Cc05_g16240, Cc08_g07630, Cc00_g07190, Cc01_g16140, Cc07_g11050, Cc02_g07670, Cc00_g01440, Cc00_g20780, Cc00_g03080, Cc07_g00040, Cc02_g21400, Cc02_g13910, Cc07_g15950, Cc02_g32720, Cc02_g25980, Cc11_g10110, Cc09_g10000, Cc05_g07770, Cc00_g21500, Cc10_g01030, Cc11_g00180, Cc10_g05760, Cc00_g14270, Cc02_g24010,
Cc11_g05800, Cc06_g02590, Cc01_g14060, Cc03_g02970, Cc06_g03770, Cc05_g01400, Cc00_g21190, Cc08_g15610, Cc10_g05940, Cc05_g07320, Cc03_g10440, Cc05_g13160, Cc01_g05320, Cc04_g14110, Cc06_g15530, Cc01_g15040, Cc05_g14590, Cc10_g08710, Cc06_g07260, Cc04_g15180, Cc01_g12960, Cc02_g18060, Cc02_g01200, Cc00_g20730, Cc00_g30570,
Cc04_g07870, Cc00_g27330, Cc03_g15700, Cc00_g26420, Cc10_g15550, Cc06_g01520, Cc05_g10210, Cc08_g16830, Cc06_g01620, Cc05_g05000, Cc04_g02840, Cc02_g22920, Cc07_g06240, Cc01_g15780, Cc08_g12620, Cc05_g07610, Cc01_g11580, Cc02_g26450, Cc06_g23260, Cc07_g08340, Cc02_g35000, Cc10_g15420

Regulon: Cc04_g08930 targets
